Organism: Pseudogracilibacillus auburnensis. Proteins placed by automatic annotation (unreviewed entries).

Other members. Genes: DFR56_116105 (A0A2V3VNP0)

Pathway: L-phenylalanine degradation (amino-acid degradation) in Pseudogracilibacillus auburnensis.
